MapMan bin: Coenzyme metabolism > chlorophyll metabolism > chlorophyll biosynthesis > Mg-protoporphyrin IX monomethylester cyclase complex
Species: Micromonas commoda
Database: MapMan bin assignment (PLAZA 5.0)
Identifier: 7.13.1.3
Parent bin: Coenzyme metabolism > chlorophyll metabolism > chlorophyll biosynthesis
Child terms with annotated genes: Coenzyme metabolism > chlorophyll metabolism > chlorophyll biosynthesis > Mg-protoporphyrin IX monomethylester cyclase complex > catalytic component CRD1 (1); Coenzyme metabolism > chlorophyll metabolism > chlorophyll biosynthesis > Mg-protoporphyrin IX monomethylester cyclase complex > scaffolding component LCAA (1)

Coenzyme metabolism > chlorophyll metabolism > chlorophyll biosynthesis > Mg-protoporphyrin IX monomethylester cyclase complex > catalytic component CRD1 (1):
- MCO13G411

Coenzyme metabolism > chlorophyll metabolism > chlorophyll biosynthesis > Mg-protoporphyrin IX monomethylester cyclase complex > scaffolding component LCAA (1):
- MCO04G442
